A KEGG organism pathway
Organism: Pseudomonas knackmussii (Prokaryotes > Bacteria > other Gammaproteobacteria > Pseudomonas)
The steps and any description are KEGG's general ones. This genome's genes are matched to them by orthology.

Reaction sequence 1
1. UDP => dUDP. dUDP + Thioredoxin disulfide + H2O <=> Thioredoxin + UDP (R02018, EC 1.17.4.1). Catalysed by ribonucleoside-diphosphate reductase alpha chain: PKB_0213, nrdA (PKB_1755); ribonucleoside-diphosphate reductase beta chain: nrdB (PKB_1754).
2. dUDP <=> dUTP. ATP + dUDP <=> ADP + dUTP (R02331, EC 2.7.4.6). Catalysed by nucleoside-diphosphate kinase: ndk (PKB_1045).
3. dUTP => dUMP. dUTP + H2O <=> dUMP + Diphosphate (R02100, EC 3.6.1.23). Catalysed by dUTP diphosphatase: dut (PKB_5657).
4. dUMP => dTMP. dUMP + 5,10-Methylenetetrahydrofolate <=> Dihydrofolate + dTMP (R02101, EC 2.1.1.45). Catalysed by thymidylate synthase: thyA (PKB_0365).
5. dTMP => dTDP. ATP + dTMP <=> ADP + dTDP (R02094, EC 2.7.4.9). Catalysed by dTMP kinase: tmk (PKB_3731).
6. dTDP <=> dTTP. ATP + dTDP <=> ADP + dTTP (R02093, EC 2.7.4.6). Catalysed by nucleoside-diphosphate kinase: ndk.

Reaction sequence 2
1. UMP <=> UDP. ATP + UMP <=> ADP + UDP (R00158, EC 2.7.4.22). Catalysed by uridylate kinase: pyrH (PKB_1220).
2. UDP <=> UTP. ATP + UDP <=> ADP + UTP (R00156, EC 2.7.4.6). Catalysed by nucleoside-diphosphate kinase: ndk.
3. UTP => CTP. ATP + UTP + Ammonia <=> ADP + Orthophosphate + CTP (R00571, EC 6.3.4.2). Catalysed by CTP synthase: pyrG (PKB_1236). Alternatively: ATP + UTP + L-Glutamine + H2O <=> ADP + Orthophosphate + CTP + L-Glutamate (R00573, EC 6.3.4.2). Catalysed by CTP synthase: pyrG.
4. CTP <=> CDP. ATP + CDP <=> ADP + CTP (R00570, EC 2.7.4.6). Catalysed by nucleoside-diphosphate kinase: ndk.

Reaction sequence 3
1. ADP => dADP. dADP + Thioredoxin disulfide + H2O <=> Thioredoxin + ADP (R02017, EC 1.17.4.1). Catalysed by ribonucleoside-diphosphate reductase alpha chain: PKB_0213, nrdA; ribonucleoside-diphosphate reductase beta chain: nrdB.
2. dADP => dATP. ATP + dADP <=> ADP + dATP (R01137, EC 2.7.4.6). Catalysed by nucleoside-diphosphate kinase: ndk.
3. New starting compound: GDP => dGDP. dGDP + Thioredoxin disulfide + H2O <=> GDP + Thioredoxin (R02019, EC 1.17.4.1). Catalysed by ribonucleoside-diphosphate reductase alpha chain: PKB_0213, nrdA; ribonucleoside-diphosphate reductase beta chain: nrdB.
4. dGDP => dGTP. ATP + dGDP <=> ADP + dGTP (R01857, EC 2.7.4.6). Catalysed by nucleoside-diphosphate kinase: ndk.
5. New starting compound: CDP => dCDP. dCDP + Thioredoxin disulfide + H2O <=> Thioredoxin + CDP (R02024, EC 1.17.4.1). Catalysed by ribonucleoside-diphosphate reductase alpha chain: PKB_0213, nrdA; ribonucleoside-diphosphate reductase beta chain: nrdB.
6. dCDP <=> dCTP. ATP + dCDP <=> ADP + dCTP (R02326, EC 2.7.4.6). Catalysed by nucleoside-diphosphate kinase: ndk.
7. New starting compound: UDP => dUDP. Reaction R02018 (PKB_0213, nrdA, nrdB), as in step 1 of reaction sequence 1.
8. dUDP <=> dUTP. Reaction R02331 (ndk), as in step 2 of reaction sequence 1.

Reaction sequence 4
1. L-Glutamine => Carbamoyl phosphate. 2 ATP + L-Glutamine + HCO3- + H2O <=> 2 ADP + Orthophosphate + L-Glutamate + Carbamoyl phosphate (R00575, EC 6.3.5.5). Catalysed by carbamoyl-phosphate synthase large subunit: carB (PKB_4981); carbamoyl-phosphate synthase small subunit: carA (PKB_4983).
2. Carbamoyl phosphate => N-Carbamoyl-L-aspartate. Carbamoyl phosphate + L-Aspartate <=> Orthophosphate + N-Carbamoyl-L-aspartate (R01397, EC 2.1.3.2). Catalysed by aspartate carbamoyltransferase catalytic subunit: pyrB (PKB_0421).
3. N-Carbamoyl-L-aspartate <=> (S)-Dihydroorotate. (S)-Dihydroorotate + H2O <=> N-Carbamoyl-L-aspartate (R01993, EC 3.5.2.3). Catalysed by dihydroorotase: pyrC' (PKB_0420), pyrC (PKB_1443).
4. (S)-Dihydroorotate <=> Orotate. (S)-Dihydroorotate + Quinone <=> Orotate + Hydroquinone (R01868, EC 1.3.5.2). Catalysed by dihydroorotate dehydrogenase: pyrD (PKB_3826).
5. Orotate + 5-Phospho-alpha-D-ribose 1-diphosphate <=> Orotidine 5'-phosphate. Orotidine 5'-phosphate + Diphosphate <=> Orotate + 5-Phospho-alpha-D-ribose 1-diphosphate (R01870, EC 2.4.2.10). Catalysed by orotate phosphoribosyltransferase: pyrE (PKB_5662).
6. Orotidine 5'-phosphate => UMP. Orotidine 5'-phosphate <=> UMP + CO2 (R00965, EC 4.1.1.23). Catalysed by orotidine-5'-phosphate decarboxylase: pyrF (PKB_3692).

Further reactions
- Uracil => UMP. UMP + Diphosphate <=> Uracil + 5-Phospho-alpha-D-ribose 1-diphosphate (R00966, EC 2.4.2.9). Catalysed by uracil phosphoribosyltransferase: upp (PKB_4684); pyrimidine operon attenuation protein / uracil phosphoribosyltransferase: pyrR (PKB_0422), PKB_2764.
- UMP => Uridine. UMP + H2O <=> Uridine + Orthophosphate (R00963, EC 3.1.3.5). Catalysed by 5'-nucleotidase: NT5C1A (PKB_1933); 5'/3'-nucleotidase: PKB_4333, surE (PKB_1247).
- UMP => Uracil. UMP + H2O <=> Uracil + D-Ribose 5-phosphate (R12955, EC 3.2.2.10). Catalysed by pyrimidine/purine-5'-nucleotide nucleosidase: ygdH (PKB_4218).
- Uridine <=> Uracil. Uridine + Orthophosphate <=> Uracil + alpha-D-Ribose 1-phosphate (R01876, EC 2.4.2.2). Catalysed by purine/pyrimidine-nucleoside phosphorylase: PKB_2114.
- dUMP => dUDP. ATP + dUMP <=> ADP + dUDP (R02098, EC 2.7.4.9). Catalysed by dTMP kinase: tmk.
- dUMP => Deoxyuridine. dUMP + H2O <=> Deoxyuridine + Orthophosphate (R02102, EC 3.1.3.5, 3.1.3.89). Catalysed by 5'-nucleotidase: NT5C1A; 5'/3'-nucleotidase: PKB_4333, surE; 5'-nucleotidase: PKB_1257.
- dTMP => Thymidine. dTMP + H2O <=> Thymidine + Orthophosphate (R01569, EC 3.1.3.5, 3.1.3.89). Catalysed by 5'-nucleotidase: NT5C1A; 5'/3'-nucleotidase: PKB_4333, surE; 5'-nucleotidase: PKB_1257.
- dTMP => Thymine. dTMP + H2O <=> Thymine + 2-Deoxy-D-ribose 1-phosphate (R12956, EC 3.2.2.10). Catalysed by pyrimidine/purine-5'-nucleotide nucleosidase: ygdH.
- Thymidine <=> Thymine + 2-Deoxy-D-ribose 1-phosphate. Thymidine + Orthophosphate <=> Thymine + 2-Deoxy-D-ribose 1-phosphate (R01570, EC 2.4.2.2). Catalysed by purine/pyrimidine-nucleoside phosphorylase: PKB_2114.
- dTTP => dTMP. dTTP + H2O <=> dTMP + Diphosphate (R11323, EC 3.6.1.9, 3.6.1.-). Catalysed by nucleoside triphosphate diphosphatase: mazG (PKB_1359); nucleoside triphosphate pyrophosphatase: PKB_4583.
- UTP => UMP. UTP + H2O <=> UMP + Diphosphate (R00662, EC 3.6.1.9, 3.6.1.-). Catalysed by nucleoside triphosphate diphosphatase: mazG; nucleoside triphosphate pyrophosphatase: PKB_4583; UTP pyrophosphatase: ygjP (PKB_5353).
- CTP => CMP. CTP + H2O <=> CMP + Diphosphate (R00515, EC 3.6.1.9, 3.6.1.-). Catalysed by nucleoside triphosphate diphosphatase: mazG; nucleoside triphosphate pyrophosphatase: PKB_4583.
- CMP => Cytosine. CMP + H2O <=> Cytosine + D-Ribose 5-phosphate (R00510, EC 3.2.2.10). Catalysed by pyrimidine/purine-5'-nucleotide nucleosidase: ygdH.
- Cytosine => Uracil. Cytosine + H2O <=> Uracil + Ammonia (R00974, EC 3.5.4.1). Catalysed by cytosine/creatinine deaminase: codA (PKB_0956).
- Cytosine <=> Cytidine. Cytidine + Orthophosphate <=> Cytosine + alpha-D-Ribose 1-phosphate (R02296, EC 2.4.2.2). Catalysed by purine/pyrimidine-nucleoside phosphorylase: PKB_2114.
- CMP => Cytidine. CMP + H2O <=> Cytidine + Orthophosphate (R00511, EC 3.1.3.5). Catalysed by 5'-nucleotidase: NT5C1A; 5'/3'-nucleotidase: PKB_4333, surE.
- CMP <=> CDP. ATP + CMP <=> ADP + CDP (R00512, EC 2.7.4.25). Catalysed by CMP/dCMP kinase: cmk (PKB_3902).
- dCMP => Deoxycytidine. dCMP + H2O <=> Deoxycytidine + Orthophosphate (R01664, EC 3.1.3.5, 3.1.3.89). Catalysed by 5'-nucleotidase: NT5C1A; 5'/3'-nucleotidase: PKB_4333, surE; 5'-nucleotidase: PKB_1257.
- dCMP <=> dCDP. ATP + dCMP <=> ADP + dCDP (R01665, EC 2.7.4.25). Catalysed by CMP/dCMP kinase: cmk.
- 2'-Deoxy-5-hydroxymethylcytidine-5'-diphosphate => 2'-Deoxy-5-hydroxymethylcytidine-5'-triphosphate. 2'-Deoxy-5-hydroxymethylcytidine-5'-diphosphate + ATP <=> 2'-Deoxy-5-hydroxymethylcytidine-5'-triphosphate + ADP (R00139, EC 2.7.4.6). Catalysed by nucleoside-diphosphate kinase: ndk.
- dCTP => dUTP. dCTP + H2O <=> dUTP + Ammonia (R02325, EC 3.5.4.13). Catalysed by dCTP deaminase: dcd (PKB_1460).
- 5-Methylcytosine => Thymine. 5-Methylcytosine + H2O <=> Thymine + Ammonia (R01411, EC 3.5.4.1). Catalysed by cytosine/creatinine deaminase: codA.
- 3'-UMP => Uridine. 3'-UMP + H2O <=> Uridine + Orthophosphate (R01877, EC 3.1.3.6). Catalysed by 5'/3'-nucleotidase: PKB_4333, surE.
- 3'-CMP => Cytidine. 3'-CMP + H2O <=> Cytidine + Orthophosphate (R02370, EC 3.1.3.6). Catalysed by 5'/3'-nucleotidase: PKB_4333, surE.

Compounds on the reference map, across all species
UDP; DNA; RNA; CMP; CTP; L-Glutamine; UTP; Urea; beta-Alanine; UMP; Uracil; CDP; 5-Phospho-alpha-D-ribose 1-diphosphate; Carbamoyl phosphate; Thymine; Thymidine; 3-Oxopropanoate; dCMP; Orotate; Uridine; (S)-Dihydroorotate; dTDP; dTMP; dUMP; Cytosine; Malonate; 5,6-Dihydrouracil; N-Carbamoyl-L-aspartate; dCTP; dTTP; dUTP; Cytidine; Deoxyuridine; 2-Deoxy-D-ribose 1-phosphate; dCDP; Barbiturate; Deoxycytidine; 3',5'-Cyclic CMP; 3-Hydroxypropanoate; Orotidine 5'-phosphate; Pseudouridine 5'-phosphate; (R)-3-Amino-2-methylpropanoate; dUDP; 3'-UMP; Carbamate; Pseudouridine; Methylmalonate; 2',3'-Cyclic CMP; 2',3'-Cyclic UMP; 5-Methylcytosine; 3-Ureidopropionate; 5-Hydroxymethyldeoxycytidylate; 5-Methylbarbiturate; 3'-CMP; P1,P4-Bis(5'-uridyl) tetraphosphate; 2'-Deoxy-5-hydroxymethylcytidine-5'-diphosphate; 2'-Deoxy-5-hydroxymethylcytidine-5'-triphosphate; 3-Oxo-3-ureidopropanoate; (Z)-3-Ureidoacrylate peracid; (Z)-3-Peroxyaminoacrylate; Aminoacrylate; Ureidoacrylate; 3-Oxo-3-ureidoisobutyrate; (R)-5,6-Dihydrothymine; (R)-3-Ureidoisobutyrate; 3',5'-Cyclic UMP

This pathway is Pyrimidine metabolism - Pseudomonas knackmussii.
KEGG pathway pkc00240
Class: Metabolism > Nucleotide metabolism

Modules complete in this genome
- Pyrimidine ribonucleotide biosynthesis, UMP => UDP/UTP,CDP/CTP (M00052)
- Deoxyribonucleotide biosynthesis, ADP/GDP/CDP/UDP => dATP/dGTP/dCTP/dUTP (M00053)
- Pyrimidine deoxyribonucleotide biosynthesis, UDP => dTTP (M00938)

Related pathways
- Pentose phosphate pathway; Arginine biosynthesis; Alanine, aspartate and glutamate metabolism; Valine, leucine and isoleucine degradation; beta-Alanine metabolism
